Organism: Punica granatum
Source: MapMan bin assignment (PLAZA 5.0)

Genes assigned to this bin (1):
- PGR042G2241

MapMan bin: External stimuli response > pathogen > defense mechanisms > systemic acquired resistance (SAR) > pipecolic acid metabolism > aminotransferase (ALD1)
Identifier: 26.9.3.1.5.1
Parent bin: External stimuli response > pathogen > defense mechanisms > systemic acquired resistance (SAR) > pipecolic acid metabolism
